Pathway: Biosynthesis of various other secondary metabolites - Actinoplanes oblitus
KEGG pathway aou00997
Organism: Actinoplanes oblitus (Prokaryotes > Bacteria > Actinomycetota > Actinoplanes)
Projected from a reference pathway through KEGG orthologs, so not all of it need apply to this organism.
Only part of this genome's gene assignments is listed here.
Class: Metabolism > Biosynthesis of other secondary metabolites

Reactions
* Dimethylallyl diphosphate + Isopentenyl diphosphate <=> Diphosphate + Geranyl diphosphate (R01658, EC 2.5.1.1). Catalysed by geranylgeranyl diphosphate synthase, type I: ACTOB_000146, ACTOB_001667, ACTOB_005482.
* Geranyl diphosphate + Isopentenyl diphosphate <=> Diphosphate + trans,trans-Farnesyl diphosphate (R02003, EC 2.5.1.10). Catalysed by geranylgeranyl diphosphate synthase, type I: ACTOB_000146, ACTOB_001667, ACTOB_005482.
* trans,trans-Farnesyl diphosphate + Isopentenyl diphosphate <=> Diphosphate + Geranylgeranyl diphosphate (R02061, EC 2.5.1.29). Catalysed by geranylgeranyl diphosphate synthase, type I: ACTOB_000146, ACTOB_001667, ACTOB_005482.
